A KEGG organism pathway
Organism: Histoplasma mississippiense (Eukaryotes > Fungi > Ascomycetes > Eurotiomycetes)
The steps and any description are KEGG's general ones. This genome's genes are matched to them by orthology.

## Reaction sequence 1
Step 1: Pyruvate + Thiamin diphosphate => 2-(alpha-Hydroxyethyl)thiamine diphosphate. Pyruvate + Thiamin diphosphate <=> 2-(alpha-Hydroxyethyl)thiamine diphosphate + CO2 (R00014, EC 1.2.4.1). Catalysed by pyruvate dehydrogenase E1 component subunit alpha: HCAG_01360; pyruvate dehydrogenase E1 component subunit beta: HCAG_07619.
Step 2: 2-(alpha-Hydroxyethyl)thiamine diphosphate + Enzyme N6-(lipoyl)lysine <=> [Dihydrolipoyllysine-residue acetyltransferase] S-acetyldihydrolipoyllysine + Thiamin diphosphate (R03270, EC 1.2.4.1). Catalysed by pyruvate dehydrogenase E1 component subunit alpha: HCAG_01360; pyruvate dehydrogenase E1 component subunit beta: HCAG_07619.
Step 3: [Dihydrolipoyllysine-residue acetyltransferase] S-acetyldihydrolipoyllysine => Acetyl-CoA + Enzyme N6-(dihydrolipoyl)lysine. Acetyl-CoA + Enzyme N6-(dihydrolipoyl)lysine <=> CoA + [Dihydrolipoyllysine-residue acetyltransferase] S-acetyldihydrolipoyllysine (R02569, EC 2.3.1.12). Catalysed by pyruvate dehydrogenase E2 component (dihydrolipoyllysine-residue acetyltransferase): HCAG_03972.
  Alternative to steps 1-3: Pyruvate => Acetyl-CoA. Pyruvate + CoA + NAD+ <=> Acetyl-CoA + CO2 + NADH + H+ (R00209, EC 1.2.1.104). Catalysed by pyruvate dehydrogenase E1 component subunit alpha: HCAG_01360; pyruvate dehydrogenase E1 component subunit beta: HCAG_07619; dihydrolipoyl dehydrogenase: HCAG_08825; pyruvate dehydrogenase E2 component (dihydrolipoyllysine-residue acetyltransferase): HCAG_03972.
Step 4: Enzyme N6-(dihydrolipoyl)lysine <=> Enzyme N6-(lipoyl)lysine. Enzyme N6-(dihydrolipoyl)lysine + NAD+ <=> Enzyme N6-(lipoyl)lysine + NADH + H+ (R07618, EC 1.8.1.4). Catalysed by dihydrolipoyl dehydrogenase: HCAG_08825.

## Reaction sequence 2
Step 1: Glycine + Lipoylprotein <=> [Protein]-S8-aminomethyldihydrolipoyllysine + CO2 (R03425, EC 1.4.4.2). Catalysed by glycine cleavage system P protein (glycine dehydrogenase): HCAG_07571.
Step 2: [Protein]-S8-aminomethyldihydrolipoyllysine + Tetrahydrofolate <=> Dihydrolipoylprotein + 5,10-Methylenetetrahydrofolate + Ammonia (R04125, EC 2.1.2.10). Catalysed by glycine cleavage system T protein (aminomethyltransferase): HCAG_02125.
Step 3: Dihydrolipoylprotein <=> Lipoylprotein. Dihydrolipoylprotein + NAD+ <=> Lipoylprotein + NADH + H+ (R03815, EC 1.8.1.4). Catalysed by dihydrolipoyl dehydrogenase: HCAG_08825.
Step 4: From the substrate of step 2: Glycine + Tetrahydrofolate => Ammonia + 5,10-Methylenetetrahydrofolate. Glycine + Tetrahydrofolate + NAD+ <=> 5,10-Methylenetetrahydrofolate + Ammonia + CO2 + NADH + H+ (R01221, EC 1.4.1.27). Catalysed by glycine cleavage system P protein (glycine dehydrogenase): HCAG_07571; dihydrolipoyl dehydrogenase: HCAG_08825; glycine cleavage system T protein (aminomethyltransferase): HCAG_02125; glycine cleavage system H protein: HCAG_03455.

## Reaction sequence 3
Step 1: Octanoyl-[acp] => [Glycine cleavage system H]-N6-octanoyl-L-lysine. Octanoyl-[acp] + Glycine cleavage system H <=> [Glycine cleavage system H]-N6-octanoyl-L-lysine + Acyl-carrier protein (R12428, EC 2.3.1.181). Catalysed by lipoyl(octanoyl) transferase 2: HCAG_02212.
Step 2: [Glycine cleavage system H]-N6-octanoyl-L-lysine => Dihydrolipoylprotein. [Glycine cleavage system H]-N6-octanoyl-L-lysine + [Fe-S] cluster scaffold protein carrying a [4Fe-4S]2+ cluster + 2 S-Adenosyl-L-methionine + 2 Reduced [2Fe-2S] ferredoxin + 8 H+ <=> Dihydrolipoylprotein + [Fe-S] cluster scaffold protein + 2 Hydrogen sulfide + 4 Fe2+ + 2 L-Methionine + 2 5'-Deoxyadenosine + 2 Oxidized [2Fe-2S] ferredoxin (R12424, EC 2.8.1.8). Catalysed by lipoyl synthase: HCAG_01217.

## Further reactions
  [Lipoyl-carrier protein E2]-N6-octanoyl-L-lysine => Enzyme N6-(dihydrolipoyl)lysine. [Lipoyl-carrier protein E2]-N6-octanoyl-L-lysine + [Fe-S] cluster scaffold protein carrying a [4Fe-4S]2+ cluster + 2 S-Adenosyl-L-methionine + 2 Reduced [2Fe-2S] ferredoxin + 8 H+ <=> Enzyme N6-(dihydrolipoyl)lysine + [Fe-S] cluster scaffold protein + 2 Hydrogen sulfide + 4 Fe2+ + 2 L-Methionine + 2 5'-Deoxyadenosine + 2 Oxidized [2Fe-2S] ferredoxin (R12423, EC 2.8.1.8). Catalysed by lipoyl synthase: HCAG_01217.
  Links Enzyme N6-(dihydrolipoyl)lysine + 2-Methylpropanoyl-CoA and [Dihydrolipoyllysine-residue (2-methylpropanoyl)transferase] S-(2-methylpropanoyl)dihydrolipoyllysine. 2-Methylpropanoyl-CoA + Enzyme N6-(dihydrolipoyl)lysine <=> CoA + [Dihydrolipoyllysine-residue (2-methylpropanoyl)transferase] S-(2-methylpropanoyl)dihydrolipoyllysine (R02662, EC 2.3.1.168). Catalysed by 2-oxoisovalerate dehydrogenase E2 component (dihydrolipoyl transacylase): HCAG_01491.
  Links Enzyme N6-(dihydrolipoyl)lysine + (S)-2-Methylbutanoyl-CoA and [Dihydrolipoyllysine-residue (2-methylpropanoyl)transferase] S-(2-methylbutanoyl)dihydrolipoyllysine. (S)-2-Methylbutanoyl-CoA + Enzyme N6-(dihydrolipoyl)lysine <=> CoA + [Dihydrolipoyllysine-residue (2-methylpropanoyl)transferase] S-(2-methylbutanoyl)dihydrolipoyllysine (R03174, EC 2.3.1.168). Catalysed by 2-oxoisovalerate dehydrogenase E2 component (dihydrolipoyl transacylase): HCAG_01491.
  Links Enzyme N6-(dihydrolipoyl)lysine + 3-Methylbutanoyl-CoA and [Dihydrolipoyllysine-residue (2-methylpropanoyl)transferase] S-(3-methylbutanoyl)dihydrolipoyllysine. 3-Methylbutanoyl-CoA + Enzyme N6-(dihydrolipoyl)lysine <=> CoA + [Dihydrolipoyllysine-residue (2-methylpropanoyl)transferase] S-(3-methylbutanoyl)dihydrolipoyllysine (R04097, EC 2.3.1.168). Catalysed by 2-oxoisovalerate dehydrogenase E2 component (dihydrolipoyl transacylase): HCAG_01491.
  2-Oxoglutarate + Thiamin diphosphate => 3-Carboxy-1-hydroxypropyl-ThPP. 2-Oxoglutarate + Thiamin diphosphate <=> 3-Carboxy-1-hydroxypropyl-ThPP + CO2 (R00621, EC 1.2.4.2). Catalysed by 2-oxoglutarate dehydrogenase E1 component: HCAG_01535.
  3-Carboxy-1-hydroxypropyl-ThPP + Enzyme N6-(lipoyl)lysine <=> [Dihydrolipoyllysine-residue succinyltransferase] S-succinyldihydrolipoyllysine + Thiamin diphosphate (R03316, EC 1.2.4.2). Catalysed by 2-oxoglutarate dehydrogenase E1 component: HCAG_01535.
  Links Thiamin diphosphate + 3-Methyl-2-oxobutanoic acid and 2-Methyl-1-hydroxypropyl-ThPP. 3-Methyl-2-oxobutanoic acid + Thiamin diphosphate <=> 2-Methyl-1-hydroxypropyl-ThPP + CO2 (R07599, EC 1.2.4.4). Catalysed by 2-oxoisovalerate dehydrogenase E1 component subunit alpha: HCAG_05761; 2-oxoisovalerate dehydrogenase E1 component subunit beta: HCAG_03336.
  Links 2-Methyl-1-hydroxypropyl-ThPP + Enzyme N6-(lipoyl)lysine and Thiamin diphosphate + [Dihydrolipoyllysine-residue (2-methylpropanoyl)transferase] S-(2-methylpropanoyl)dihydrolipoyllysine. 2-Methyl-1-hydroxypropyl-ThPP + Enzyme N6-(lipoyl)lysine <=> [Dihydrolipoyllysine-residue (2-methylpropanoyl)transferase] S-(2-methylpropanoyl)dihydrolipoyllysine + Thiamin diphosphate (R07600, EC 1.2.4.4). Catalysed by 2-oxoisovalerate dehydrogenase E1 component subunit alpha: HCAG_05761; 2-oxoisovalerate dehydrogenase E1 component subunit beta: HCAG_03336.
  Links Thiamin diphosphate + 4-Methyl-2-oxopentanoate and 3-Methyl-1-hydroxybutyl-ThPP. 4-Methyl-2-oxopentanoate + Thiamin diphosphate <=> 3-Methyl-1-hydroxybutyl-ThPP + CO2 (R07601, EC 1.2.4.4). Catalysed by 2-oxoisovalerate dehydrogenase E1 component subunit alpha: HCAG_05761; 2-oxoisovalerate dehydrogenase E1 component subunit beta: HCAG_03336.
  Links 3-Methyl-1-hydroxybutyl-ThPP + Enzyme N6-(lipoyl)lysine and Thiamin diphosphate + [Dihydrolipoyllysine-residue (2-methylpropanoyl)transferase] S-(3-methylbutanoyl)dihydrolipoyllysine. 3-Methyl-1-hydroxybutyl-ThPP + Enzyme N6-(lipoyl)lysine <=> [Dihydrolipoyllysine-residue (2-methylpropanoyl)transferase] S-(3-methylbutanoyl)dihydrolipoyllysine + Thiamin diphosphate (R07602, EC 1.2.4.4). Catalysed by 2-oxoisovalerate dehydrogenase E1 component subunit alpha: HCAG_05761; 2-oxoisovalerate dehydrogenase E1 component subunit beta: HCAG_03336.
  Links Thiamin diphosphate + (S)-3-Methyl-2-oxopentanoic acid and 2-Methyl-1-hydroxybutyl-ThPP. (S)-3-Methyl-2-oxopentanoic acid + Thiamin diphosphate <=> 2-Methyl-1-hydroxybutyl-ThPP + CO2 (R07603, EC 1.2.4.4). Catalysed by 2-oxoisovalerate dehydrogenase E1 component subunit alpha: HCAG_05761; 2-oxoisovalerate dehydrogenase E1 component subunit beta: HCAG_03336.
  Links 2-Methyl-1-hydroxybutyl-ThPP + Enzyme N6-(lipoyl)lysine and Thiamin diphosphate + [Dihydrolipoyllysine-residue (2-methylpropanoyl)transferase] S-(2-methylbutanoyl)dihydrolipoyllysine. 2-Methyl-1-hydroxybutyl-ThPP + Enzyme N6-(lipoyl)lysine <=> [Dihydrolipoyllysine-residue (2-methylpropanoyl)transferase] S-(2-methylbutanoyl)dihydrolipoyllysine + Thiamin diphosphate (R07604, EC 1.2.4.4). Catalysed by 2-oxoisovalerate dehydrogenase E1 component subunit alpha: HCAG_05761; 2-oxoisovalerate dehydrogenase E1 component subunit beta: HCAG_03336.
  [Dihydrolipoyllysine-residue succinyltransferase] S-glutaryldihydrolipoyllysine => Enzyme N6-(dihydrolipoyl)lysine + Glutaryl-CoA. Glutaryl-CoA + Enzyme N6-(dihydrolipoyl)lysine <=> CoA + [Dihydrolipoyllysine-residue succinyltransferase] S-glutaryldihydrolipoyllysine (R02571, EC 2.3.1.61). Catalysed by 2-oxoglutarate dehydrogenase E2 component (dihydrolipoamide succinyltransferase): HCAG_03522.
  [Dihydrolipoyllysine-residue succinyltransferase] S-succinyldihydrolipoyllysine => Succinyl-CoA + Enzyme N6-(dihydrolipoyl)lysine. Succinyl-CoA + Enzyme N6-(dihydrolipoyl)lysine <=> CoA + [Dihydrolipoyllysine-residue succinyltransferase] S-succinyldihydrolipoyllysine (R02570, EC 2.3.1.61). Catalysed by 2-oxoglutarate dehydrogenase E2 component (dihydrolipoamide succinyltransferase): HCAG_03522.

Name of this pathway: Lipoic acid metabolism - Histoplasma mississippiense
KEGG pathway aje00785
Class: Metabolism > Metabolism of cofactors and vitamins

## Modules complete in this genome
  Glycine cleavage system (M00621)
  Pyruvate oxidation, pyruvate => acetyl-CoA (M00307)
  Lipoic acid biosynthesis, eukaryotes, octanoyl-ACP => dihydrolipoyl-H (M00882)
